TRNA-queuosine biosynthesis in Aquisalibacillus elongatus

Class: tRNA modification. Proteins placed by automatic annotation (unreviewed entries).

Member: tRNA-guanosine(34) preQ1 transglycosylase (EC 2.4.2.29). Genes: tgt (EDC24_0395, A0A3N5BDK9)
  7-aminomethyl-7-carbaguanine + guanosine(34) in tRNA = 7-aminomethyl-7-carbaguanosine(34) in tRNA + guanine [RHEA:24104]
Member: S-adenosylmethionine:tRNA ribosyltransferase-isomerase (EC 2.4.99.17). Genes: queA (EDC24_0394, A0A3N5BCS5)
  7-aminomethyl-7-carbaguanosine(34) in tRNA + S-adenosyl-L-methionine = epoxyqueuosine(34) in tRNA + adenine + L-methionine + 2 H(+) [RHEA:32155]
